GMP biosynthesis in Paenibacillus validus

Class: Purine metabolism. Proteins placed by automatic annotation (unreviewed entries).

Sub-pathway: GMP from XMP (L-Gln route)
Step 1 of 1: GMP synthase (glutamine-hydrolyzing) (EC 6.3.5.2). Genes: guaA (GNP93_24310, A0A7X3CUC5)
  XMP + L-glutamine + ATP + H2O = GMP + L-glutamate + AMP + diphosphate + 2 H(+) [RHEA:11680]
